Organism: Leptospira kirschneri str. 200802841. Proteins placed by automatic annotation (unreviewed entries).

Member: lipid IVA 3-deoxy-D-manno-octulosonic acid transferase (EC 2.4.99.12). Genes: waaA (LEP1GSC131_0627, A0A828Y5U3)
  lipid IVA (E. coli) + CMP-3-deoxy-beta-D-manno-octulosonate = alpha-Kdo-(2->6)-lipid IVA (E. coli) + CMP + H(+) [RHEA:28066]

Pathway: LPS core biosynthesis (bacterial outer membrane biogenesis) in Leptospira kirschneri str. 200802841.
